Organism: Streptomyces hawaiiensis. Proteins placed by automatic annotation (unreviewed entries).

Sub-pathway: acetoacetate and fumarate from L-phenylalanine
Step 4 of 6: homogentisate 1,2-dioxygenase (EC 1.13.11.5). Genes: hmgA (CEB94_09025, A0A6G5RAX6)
  homogentisate + O2 = 4-maleylacetoacetate + H(+) [RHEA:15449]

Not placed at a step:
Other members. Genes: fahA (CEB94_24145, A0A6G5RIK1)

Pathway: L-phenylalanine degradation (amino-acid degradation) in Streptomyces hawaiiensis.
